Glycolysis in Brenneria alni

Class: Carbohydrate degradation. Proteins placed by automatic annotation (unreviewed entries).

Sub-pathway: D-glyceraldehyde 3-phosphate and glycerone phosphate from D-glucose
Step 2 of 4: glucose-6-phosphate isomerase (EC 5.3.1.9). Genes: pgi (BIY29_15660, A0A421DKQ6)
  alpha-D-glucose 6-phosphate = beta-D-fructose 6-phosphate [RHEA:11816]
Step 3 of 4: 6-phosphofructokinase (EC 2.7.1.11). Genes: pfkA (BIY29_04930, A0A421DRK7)
  beta-D-fructose 6-phosphate + ATP = beta-D-fructose 1,6-bisphosphate + ADP + H(+) [RHEA:16109]
Step 4 of 4: fructose-bisphosphate aldolase (EC 4.1.2.13). Genes: BIY29_00740 (A0A421DTY4)
  beta-D-fructose 1,6-bisphosphate = D-glyceraldehyde 3-phosphate + dihydroxyacetone phosphate [RHEA:14729]

Sub-pathway: D-glyceraldehyde 3-phosphate from glycerone phosphate
Step 1 of 1: triose-phosphate isomerase (EC 5.3.1.1). Genes: tpiA (BIY29_04915, A0A421DRA0)
  D-glyceraldehyde 3-phosphate = dihydroxyacetone phosphate [RHEA:18585]

Sub-pathway: pyruvate from D-glyceraldehyde 3-phosphate
Step 2 of 5: phosphoglycerate kinase (EC 2.7.2.3). Genes: pgk (BIY29_00745, A0A421DTZ0)
  (2R)-3-phosphoglycerate + ATP = (2R)-3-phospho-glyceroyl phosphate + ADP [RHEA:14801]
Step 3 of 5: phosphoglycerate mutase (2,3-diphosphoglycerate-dependent) (EC 5.4.2.11); phosphoglycerate mutase (2,3-diphosphoglycerate-independent) (EC 5.4.2.12). Genes: gpmA (BIY29_14270, A0A421DLH3), gpmB (BIY29_00675, A0A421DTX4)
  (2R)-2-phosphoglycerate = (2R)-3-phosphoglycerate [RHEA:15901]
Step 4 of 5: phosphopyruvate hydratase (EC 4.2.1.11). Genes: eno (BIY29_09210, A0A421DP75)
  (2R)-2-phosphoglycerate = phosphoenolpyruvate + H2O [RHEA:10164]
Step 5 of 5: pyruvate kinase (EC 2.7.1.40). Genes: BIY29_11255 (A0A421DN53), BIY29_03835 (A0A421DRZ4)
  pyruvate + ATP = phosphoenolpyruvate + ADP + H(+) [RHEA:18157]
